A KEGG organism pathway
Organism: Methanospirillum hungatei (Prokaryotes > Archaea > Methanobacteriota > Methanospirillum)
Projected from a reference pathway through KEGG orthologs, so not all of it need apply to this organism.

[Reactions]
  4-Hydroxy-3-polyprenylbenzoate => 2-Polyprenylphenol. 2-Polyprenylphenol + CO2 <=> 4-Hydroxy-3-polyprenylbenzoate (R04985, EC 4.1.1.98). Catalysed by flavin prenyltransferase: Mhun_2439.
  Phylloquinone => Phylloquinol. Phylloquinone + NADH + H+ <=> Phylloquinol + NAD+ (R03816, EC 1.6.5.2). Catalysed by NAD(P)H dehydrogenase (quinone): Mhun_0534.
  Menaquinone => Menaquinol. Menaquinone + H+ + NADH <=> Menaquinol + NAD+ (R02964, EC 1.6.5.2). Catalysed by NAD(P)H dehydrogenase (quinone): Mhun_0534.

Name of this pathway: Ubiquinone and other terpenoid-quinone biosynthesis - Methanospirillum hungatei
KEGG pathway mhu00130
Class: Metabolism > Metabolism of cofactors and vitamins
